Organism: Glycine max
Source: SoyCyc table of 20230103 (computationally predicted pathway/genome database)

Reaction steps:
1. D-ribulose-1,5-bisphosphate + dioxygen => 2-phosphoglycolate + 3-phospho-D-glycerate + 2 H+ (EC 1.13.11)
   no enzyme is linked to this step in the database
2. H2O + 2-phosphoglycolate => glycolate + phosphate (EC 3.1.3.18)
   enzyme: phosphoglycolate phosphatase, encoded by Glyma.15G121300, Glyma.09G015500, Glyma.09G247900, Glyma.18G024500, Glyma.18G244900
3. glycolate + dioxygen => glyoxylate + hydrogen peroxide (EC 1.1.3.15)
   no enzyme is linked to this step in the database
4. glycine + hydroxypyruvate <=> glyoxylate + L-serine (EC 2.6.1.45)
   no enzyme is linked to this step in the database
5. H+ + hydroxypyruvate + NADH <=> D-glycerate + NAD+ (EC 1.1.1.29)
   enzyme: glycerate dehydrogenase, encoded by Glyma.03G019950, Glyma.07G081800, Glyma.07G081900, Glyma.07G082100, Glyma.07G019900, Glyma.07G082000, Glyma.10G281400, Glyma.20G107800
6. D-glycerate + ATP => H+ + 3-phospho-D-glycerate + ADP (EC 2.7.1.31)
   enzyme: D-glycerate 3-kinase, encoded by Glyma.15G012500, Glyma.15G221066, Glyma.13G361400, Glyma.06G203950
7. glycine + a tetrahydrofolate + NAD+ => a 5,10-methylenetetrahydrofolate + ammonium + CO2 + NADH (EC 1.4.1.27)
   enzyme: gcv system, encoded by Glyma.20G019600, Glyma.20G019700, Glyma.07G221300
   follows step 4
8. L-glutamate + glyoxylate <=> 2-oxoglutarate + glycine (EC 2.6.1.4)
   enzyme: glycine transaminase, encoded by Glyma.02G038100, Glyma.08G302600, Glyma.18G116900
   follows step 3
9. glycine + a 5,10-methylenetetrahydrofolate + H2O <=> L-serine + a tetrahydrofolate (EC 2.1.2.1)
   enzyme: 5,10-methylenetetrahydrofolate:glycine hydroxymethyltransferase, encoded by Glyma.04G254300, Glyma.02G217100, Glyma.12G170300, Glyma.08G108900, Glyma.08G187800, Glyma.08G274400, Glyma.15G090000, Glyma.15G089900, Glyma.09G202000, Glyma.13G084900, Glyma.13G222300, Glyma.05G152100, Glyma.14G184500, Glyma.06G107800, Glyma.18G150000
   follows step 7

Genes (38): Glyma.15G121300, Glyma.09G015500, Glyma.09G247900, Glyma.18G024500, Glyma.18G244900, Glyma.03G019950, Glyma.07G081800, Glyma.07G081900, Glyma.07G082100, Glyma.07G019900, Glyma.07G082000, Glyma.10G281400, Glyma.20G107800, Glyma.15G012500, Glyma.15G221066, Glyma.13G361400, Glyma.06G203950, Glyma.20G019600, Glyma.20G019700, Glyma.07G221300, Glyma.02G038100, Glyma.08G302600, Glyma.18G116900, Glyma.04G254300, Glyma.02G217100, Glyma.12G170300, Glyma.08G108900, Glyma.08G187800, Glyma.08G274400, Glyma.15G090000, Glyma.15G089900, Glyma.09G202000, Glyma.13G084900, Glyma.13G222300, Glyma.05G152100, Glyma.14G184500, Glyma.06G107800, Glyma.18G150000

The pathway described above is: photorespiration

Identifier: PWY-181
Synonyms: C2 photorespiratory carbon oxidation cycle; PCO cycle
Pathway class: Photosynthesis
Linked pathways: glycolate -> glycolate and glyoxylate degradation II; hydrogen peroxide -> superoxide radicals degradation; 3-phospho-D-glycerate -> Calvin-Benson-Bassham cycle; D-ribulose-1,5-bisphosphate -> Calvin-Benson-Bassham cycle
Evidence in the reference record: computational

Summary (from the reference record of this pathway):
General Information: Rubisco (ribulose bisphosphate carboxylase/oxygenase) is a bifunctional enzyme that catalyzes both the carboxylation and oxygenation of D-ribulose-1,5-bisphosphate (RuBP). The carboxylation process is generally known as CO2 fixation (Calvin-Benson-Bassham cycle) whereas the oxygenation process is known as photorespiration (this pathway). Oxygenation of RuBP leads to the production of one molecule of 3-phospho-D-glycerate and one of 2-phosphoglycolate. The two substrates (O2 and CO2) are competitive with regard to rubisco, so that an increase in CO2 concentration inhibits oxygenation and vice versa. Another important factor influencing the rate of oxygenation is temperature. Photorespiration is enhanced by high temperature. The reasons for this are twofold: (i) as temperatures increase the solubility of CO2 diminishes more rapidly than that of O2 and (ii) the specificity factor (Ω) of Rubisco (which represents a measure of the relative specificity of CO2 with O2) decreases with increasing temperatures between 7°C and 35°C. Under conditions of low CO2 and high O2 concentrations, RuBP is oxidized to 3-phosphoglycerate and 2-phosphoglycolate. The latter cannot be used in the Calvin-Benson-Bassham cycle and, instead, is salvaged in the photorespiration pathway. This salvage pathway involves three types of organelles: chloroplasts, peroxisomes and mitochondria. The main features of this pathway include: (i) the conversion of two-carbon molecule, 2-phosphoglycolate, into glycine; (ii) the decarboxylation of two glycines, which generates serine, CO2 and NH3; and (iii) the conversion of the three-carbon serine into 3-phosphoglycerate, which re-enters the CO2 fixation Calvin-Benson-Bassham cycle. The first step of the pathway involves the dephosphorylation of 2-phosphoglycolate, which not only recycles Pi within the chloroplast but also prevents accumulation of 2-phosphoglycolate, a potent inhibitor of triose-P isomerase (EC 5.3.1.1). In its dephosphorylated form glycolate is exported to the cytoplasm where it is oxidized in the peroxisomes to glyoxylate. The hydrogen peroxide generated during this step is detoxified by catalases (see superoxide radicals degradation; [PMID 15012254]) in the peroxisome. Glyoxylate is then converted into glycine by two different enzymes: serine:glyoxylate aminotransferase (EC 2.6.1.45) and glutamate:glyoxylate aminotransferase (EC 2.6.1.4). The actual desired outcome is the conversion of glyoxylate into hydroxypyruvate, which is the other products of serine:glyoxylate aminotransferase (glyoxylate + L-serine ↔ hydroxypyruvate + glycine). Glycine is in fact converted into serine in the mitochondrion by glycine decarboxylase where it is extremely abundant. Glycine decarboxylase has four different subunit (P, H, T and L), which catalyze the transfer of a methylene group from glycine to tetrahydropteroyl mono-L-glutamate with the concomitant release of NH3 and CO2, and production of NADH. [Note: NH3, which is an extremely valuable resource, is efficiently refixed by glutamine synthetase (EC 6.3.1.2) in the chloroplast. Moreover, the release of CO2 during the formation of serine decreases the overall efficiency of photosynthesis.] The methylene group is then transferred to another glycine molecule to form serine by a serine hydroxylmetyltransferase (EC 2.1.2.1). Back in the peroxisome, serine is used to convert glyoxylate into hydroxypyruvate via serine:glyoxylate aminotransferase (EC 2.6.1.45) as mentioned above. The last of the peroxisome steps consists in the reduction of hydroxypyruvate into D-glycerate by an NADH-dependent hydroxypyruvate reductase. Glycerate is then redirected to the chloroplast where it is phosphorylated to 3-phospho-D-glycerate and reenters the Calvin cycle. The outcome of photorespiration is loss of CO2 and energy in photosynthetic cells. The biological function of photorespiration is not clear. One possibility is that photorespiration is necessary under conditions of high light intensity and low CO2 concentration (i.e. when stomata is closed under water stress) to dissipate excess ATP and reducing power from the photosynthesis light reactions, thus to prevent damage to the photosynthetic apparatus.
